DNA replication in Diversispora epigaea

Class: Genetic information processing. Proteins placed by automatic annotation (unreviewed entries).

Member: ribonucleoside-diphosphate reductase (EC 1.17.4.1). Genes: Glove_529g49 (A0A397GME2)
  a 2'-deoxyribonucleoside 5'-diphosphate + [thioredoxin]-disulfide + H2O = a ribonucleoside 5'-diphosphate + [thioredoxin]-dithiol [RHEA:23252]
